Pyridoxal phosphate biosynthesis in Clostridium botulinum A ATCC 3502

Genome GCF_000063585.1 (Clostridia); 5 of 8 orthologous groups present.

- PdxB, 4-phosphoerythronate dehydrogenase (COG1052; EC 1.1.1.290): CBO_RS16235 (WP_012048233.1, 334 aa), CBO_RS16240 (WP_003400670.1, 331 aa)
- dxs, Deoxyxylulose-5-phosphate synthase (COG1154; EC 2.2.1.7): CBO_RS09230 (WP_033045549.1, 620 aa)
- pdxA, 4-hydroxy-L-threonine phosphate dehydrogenase PdxA (COG1995; EC 1.1.1.262): CBO_RS10795 (WP_012047748.1, 334 aa)
- pdxK, Pyridoxal/pyridoxine/pyridoxamine kinase (COG2240; EC 2.7.1.35): CBO_RS06925 (WP_011948987.1, 278 aa)
- SNZ1, Pyridoxal 5'-phosphate synthase subunit PdxS (COG0214; EC 4.3.3.6): CBO_RS13730 (WP_011987078.1, 284 aa)
Not found in this genome: pdxJ (COG0854), pdxH (COG0259), SNZ2 (COG0311)
